Pathway: Lysine biosynthesis - Candidatus Melainabacteria bacterium MEL.A1
KEGG pathway mbf00300
Organism: Candidatus Melainabacteria bacterium MEL.A1 (Prokaryotes > Bacteria > Melainabacteria > unclassified Melainabacteria)
Derived from the reference map by orthology, which does not show that the pathway is active here.
Class: Metabolism > Amino acid metabolism

Lysine biosynthesis, DAP aminotransferase pathway, aspartate => lysine (module M00527, complete in this genome):
1) L-Aspartate => 4-Phospho-L-aspartate. ATP + L-Aspartate <=> ADP + 4-Phospho-L-aspartate (R00480, EC 2.7.2.4). Catalysed by aspartate kinase: BHV42_04035.
2) 4-Phospho-L-aspartate => L-Aspartate 4-semialdehyde. L-Aspartate 4-semialdehyde + Orthophosphate + NADP+ <=> 4-Phospho-L-aspartate + NADPH + H+ (R02291, EC 1.2.1.11). Catalysed by aspartate-semialdehyde dehydrogenase: BHV42_06495.
3) L-Aspartate 4-semialdehyde => (2S,4S)-4-Hydroxy-2,3,4,5-tetrahydrodipicolinate. L-Aspartate 4-semialdehyde + Pyruvate <=> (2S,4S)-4-Hydroxy-2,3,4,5-tetrahydrodipicolinate + H2O (R10147, EC 4.3.3.7). Catalysed by 4-hydroxy-tetrahydrodipicolinate synthase: BHV42_02880.
4) (2S,4S)-4-Hydroxy-2,3,4,5-tetrahydrodipicolinate => 2,3,4,5-Tetrahydrodipicolinate. 2,3,4,5-Tetrahydrodipicolinate + NAD+ + H2O <=> (2S,4S)-4-Hydroxy-2,3,4,5-tetrahydrodipicolinate + NADH + H+ (R04198, EC 1.17.1.8). Catalysed by 4-hydroxy-tetrahydrodipicolinate reductase: BHV42_06500. Alternatively: 2,3,4,5-Tetrahydrodipicolinate + NADP+ + H2O <=> (2S,4S)-4-Hydroxy-2,3,4,5-tetrahydrodipicolinate + NADPH + H+ (R04199, EC 1.17.1.8). Catalysed by 4-hydroxy-tetrahydrodipicolinate reductase: BHV42_06500.
5) 2,3,4,5-Tetrahydrodipicolinate <=> LL-2,6-Diaminoheptanedioate. LL-2,6-Diaminoheptanedioate + 2-Oxoglutarate <=> 2,3,4,5-Tetrahydrodipicolinate + L-Glutamate + H2O (R07613, EC 2.6.1.83). Catalysed by LL-diaminopimelate aminotransferase: BHV42_00090, BHV42_00495.
6) LL-2,6-Diaminoheptanedioate <=> meso-2,6-Diaminoheptanedioate (R02735, EC 5.1.1.7). Catalysed by diaminopimelate epimerase: BHV42_06255.
7) meso-2,6-Diaminoheptanedioate => L-Lysine. meso-2,6-Diaminoheptanedioate <=> L-Lysine + CO2 (R00451, EC 4.1.1.20). Catalysed by diaminopimelate decarboxylase: BHV42_08950.

Further reactions:
meso-2,6-Diaminoheptanedioate => UDP-N-acetylmuramoyl-L-alanyl-gamma-D-glutamyl-meso-2,6-diaminopimelate. ATP + UDP-N-acetylmuramoyl-L-alanyl-D-glutamate + meso-2,6-Diaminoheptanedioate <=> ADP + Orthophosphate + UDP-N-acetylmuramoyl-L-alanyl-gamma-D-glutamyl-meso-2,6-diaminopimelate (R02788, EC 6.3.2.13). Catalysed by UDP-N-acetylmuramoyl-L-alanyl-D-glutamate--2,6-diaminopimelate ligase: BHV42_03300.
UDP-N-acetylmuramoyl-L-alanyl-gamma-D-glutamyl-meso-2,6-diaminopimelate => UDP-N-acetylmuramoyl-L-alanyl-D-glutamyl-6-carboxy-L-lysyl-D-alanyl-D-alanine. ATP + UDP-N-acetylmuramoyl-L-alanyl-gamma-D-glutamyl-meso-2,6-diaminopimelate + D-Alanyl-D-alanine <=> ADP + Orthophosphate + UDP-N-acetylmuramoyl-L-alanyl-D-glutamyl-6-carboxy-L-lysyl-D-alanyl-D-alanine (R04617, EC 6.3.2.10). Catalysed by UDP-N-acetylmuramoyl-tripeptide--D-alanyl-D-alanine ligase: BHV42_02435.
L-Homoserine <=> L-Aspartate 4-semialdehyde. L-Homoserine + NAD+ <=> L-Aspartate 4-semialdehyde + NADH + H+ (R01773, EC 1.1.1.3). Catalysed by homoserine dehydrogenase: BHV42_05110.
L-Homoserine <=> L-Aspartate 4-semialdehyde. L-Homoserine + NADP+ <=> L-Aspartate 4-semialdehyde + NADPH + H+ (R01775, EC 1.1.1.3). Catalysed by homoserine dehydrogenase: BHV42_05110.

Modules complete in this genome:
Lysine biosynthesis, DAP aminotransferase pathway, aspartate => lysine (M00527)
